Organism: Leersia perrieri

Inferred computationally, by protein orthology, from the curated rice pathway; names of forms and residue numbers follow that pathway's proteins.

Steps:

(1) GDP-mannose 4,6-dehydratase
Equation: GDP-Man [cytosol] -> H2O [cytosol] + GDP-4-dehydro-6-deoxy-D-mannose [cytoplasm]
Catalyst: GDP-mannose 4,6-dehydratase [Golgi membrane], GDP-mannose 4,6-dehydratase activity (EC 4.2.1.47)
Where:
  GDP-Man = GDP-alpha-D-mannose(2-)
  GDP-4-dehydro-6-deoxy-D-mannose = GDP-4-dehydro-6-deoxy-alpha-D-mannose
  GDP-mannose 4,6-dehydratase = any of LPERR09G11730, LPERR04G21040, LPERR02G29200, LPERR08G02050, LPERR03G11050, LPERR03G09440, LPERR06G05270, LPERR07G02300, LPERR03G11060
Leads on, in another pathway, to: GDP-L-fucose synthase

Members (9): LPERR02G29200, LPERR03G09440, LPERR03G11050, LPERR03G11060, LPERR04G21040, LPERR06G05270, LPERR07G02300, LPERR08G02050, LPERR09G11730

These steps make up the pathway: GDP-D-rhamnose biosynthesis
Plant Reactome R-LPE-1119428

Part of: Carbohydrate metabolism